Generation of superoxide radicals

Organism: Cynara cardunculus var. scolymus
Source: Plant Reactome R-CCD-9607185

Inferred computationally, by protein orthology, from the curated rice pathway; names of forms and residue numbers follow that pathway's proteins.

Parent pathway: Reactive oxygen species (ROS) homeostasis

Steps (the source gives no order):

Step 1. RBOH generate superoxide from oxygen in plastid
Equation: NADPH [plastid stroma] + 2 O2 [plastid] -> H+ [plastid stroma] + NADP+ [plastid stroma] + 2 O2.- [chloroplast]
Enzyme or catalyst: RBOH / NADPH oxidase [chloroplast thylakoid membrane], superoxide-generating NAD(P)H oxidase activity (EC 1.6.3)
Where:
  O2.- = superoxide
  RBOH / NADPH oxidase = any of RBOHE, RBOHF
Leads on, in another pathway, to: Superoxide dismutase plastid (in Removal of superoxide radicals)

Step 2. RBOHs generate superoxide from oxygen during respiration in the mitochondria
Equation: NADPH + 2 O2 -> H+ + NADP+ + 2 O2.-
Compartment: mitochondrial matrix
Enzyme or catalyst: RBOH / NADPH oxidases [mitochondrion], superoxide-generating NAD(P)H oxidase activity (EC 1.6.3)
Where:
  RBOH / NADPH oxidases = any of Ccrd_002564, Ccrd_009384
Leads on, in another pathway, to: Superoxide dismutase mt (in Removal of superoxide radicals)

Step 3. peroxidase (ROS generating) activity in extracellular matrix
Equation: 2 H2O + 2 phenoxyl radical of a phenolic donor -> H2O2 + 2 phenolic donor
Compartment: extracellular region
Where:
  phenoxyl radical of a phenolic donor = phenolic radical donor
Leads on, in another pathway, to: peroxidase (oxidase) activity in extracellular matrix (in Removal of superoxide radicals)

Step 4. Expression of peroxidases
Outputs: Homologues of OsPRX95
Compartment: extracellular region
Activated by: EGT2TF complex [nucleoplasm]
Where:
  Homologues of OsPRX95 = any of OsPRX95 (Ccrd_020666), OsPRX95 (Ccrd_020667)
  EGT2TF complex = complex of 8 Ccrd_019645

Participating genes (5): Ccrd_002564, Ccrd_009384, Ccrd_019645, Ccrd_020666, Ccrd_020667
Oryza sativa Japonica Group genes: RBOHE, RBOHF